Organism: Tripterygium wilfordii
Source: MapMan bin assignment (PLAZA 5.0)

Genes assigned to this bin (1):
- TWI32G0699

MapMan bin: Secondary metabolism > terpenoids > methylerythritol phosphate (MEP) pathway > 1-deoxy-d-xylulose 5-phosphate import > D-xylulose 5-phosphate transporter
Identifier: 9.1.2.1.2
Parent bin: Secondary metabolism > terpenoids > methylerythritol phosphate (MEP) pathway > 1-deoxy-d-xylulose 5-phosphate import
